XMP biosynthesis via salvage pathway in Anaerocolumna aminovalerica

Class: Purine metabolism. Proteins placed by automatic annotation (unreviewed entries).

Sub-pathway: XMP from xanthine
Step 1 of 1: xanthine phosphoribosyltransferase (EC 2.4.2.22). Genes: xpt (SAMN04489757_11662, A0A1I5FY06)
  XMP + diphosphate = xanthine + 5-phospho-alpha-D-ribose 1-diphosphate [RHEA:10800]
